Polypeptide chain elongation in Neodiprion lecontei

Class: Protein biosynthesis. Proteins placed by automatic annotation (unreviewed entries).

Member: protein-synthesizing GTPase (EC 3.6.5.3). Genes: LOC107217724 (A0A6J0B9H6)
  GTP + H2O = GDP + phosphate + H(+) [RHEA:19669]
